A KEGG organism pathway
Organism: Allomeiothermus silvanus (Prokaryotes > Bacteria > Deinococcota > Allomeiothermus)
Genes are placed on KEGG's reference pathway by orthology. The organism may not use every step.

Reaction sequence 1 (genes listed for only part of it)
Step 1: D-Fructose 6-phosphate <=> D-Mannose 6-phosphate. D-Mannose 6-phosphate <=> D-Fructose 6-phosphate (R00772, EC 5.3.1.8). Catalysed by mannose-6-phosphate isomerase: Mesil_0920; mannose-1-phosphate guanylyltransferase / mannose-6-phosphate isomerase: Mesil_2755.
Step 2: D-Mannose 6-phosphate <=> D-Mannose 1-phosphate. Reaction R01818. No gene is listed for this step.
Step 3: D-Mannose 1-phosphate => GDP-mannose. GTP + D-Mannose 1-phosphate <=> Diphosphate + GDP-mannose (R00885, EC 2.7.7.13). Catalysed by mannose-1-phosphate guanylyltransferase / mannose-6-phosphate isomerase: Mesil_2755.

Further reactions
  D-Fructose => D-Fructose 6-phosphate. ATP + D-Fructose <=> ADP + D-Fructose 6-phosphate (R00760, EC 2.7.1.4). Catalysed by fructokinase: Mesil_1102.
  D-Fructose 6-phosphate => D-Fructose 1,6-bisphosphate. ATP + D-Fructose 6-phosphate <=> ADP + D-Fructose 1,6-bisphosphate (R00756, EC 2.7.1.11). Catalysed by 6-phosphofructokinase 1: Mesil_0169, Mesil_3101.
  D-Fructose 1,6-bisphosphate => D-Fructose 6-phosphate. D-Fructose 1,6-bisphosphate + H2O <=> D-Fructose 6-phosphate + Orthophosphate (R00762, EC 3.1.3.11). Catalysed by fructose-1,6-bisphosphatase II: Mesil_2164, Mesil_3256.
  D-Fructose 1,6-bisphosphate <=> D-Glyceraldehyde 3-phosphate. D-Fructose 1,6-bisphosphate <=> Glycerone phosphate + D-Glyceraldehyde 3-phosphate (R01068, EC 4.1.2.13). Catalysed by fructose-bisphosphate aldolase, class II: Mesil_0759, Mesil_3250.
  D-Glyceraldehyde 3-phosphate <=> Glycerone phosphate (R01015, EC 5.3.1.1). Catalysed by triosephosphate isomerase (TIM): Mesil_2060.
  D-Fructose 1-phosphate <=> Glycerone phosphate + D-Glyceraldehyde (R02568, EC 4.1.2.13). Catalysed by fructose-bisphosphate aldolase, class II: Mesil_0759, Mesil_3250.
  L-Rhamnose <=> L-Rhamnulose (R02437, EC 5.3.1.14). Catalysed by L-rhamnose isomerase / sugar isomerase: Mesil_2856.
  L-Rhamnulose => L-Rhamnulose 1-phosphate. ATP + L-Rhamnulose <=> ADP + L-Rhamnulose 1-phosphate (R03014, EC 2.7.1.5). Catalysed by rhamnulokinase: Mesil_2858.
  D-Sorbitol <=> D-Fructose. D-Sorbitol + NAD+ <=> D-Fructose + NADH + H+ (R00875, EC 1.1.1.14, 1.1.1.-). Catalysed by L-iditol 2-dehydrogenase: Mesil_0902, Mesil_3054; galactitol 2-dehydrogenase / sorbitol dehydrogenase: Mesil_0154.
  alpha-D-Glucose <=> D-Fructose (R00878, EC 5.3.1.5). Catalysed by xylose isomerase: Mesil_0695.
  L-Fuculose 1-phosphate => (S)-Lactaldehyde + Glycerone phosphate. L-Fuculose 1-phosphate <=> Glycerone phosphate + (S)-Lactaldehyde (R02262, EC 4.1.2.17). Catalysed by L-fuculose-phosphate aldolase: Mesil_0823.

Compounds on the reference map, across all species
D-Fructose 6-phosphate; D-Fructose; GDP-mannose; Glycerone phosphate; D-Glyceraldehyde 3-phosphate; D-Mannose; (S)-Lactate; L-Sorbose; alpha-D-Glucose; D-Mannose 6-phosphate; GDP-L-fucose; D-Fructose 1,6-bisphosphate; Mannitol; (S)-Lactaldehyde; Mannan; L-Rhamnose; D-Glyceraldehyde; D-Mannose 1-phosphate; D-Mannitol 1-phosphate; beta-D-Fructose 2,6-bisphosphate; D-Sorbitol; L-Rhamnulose; GDP-D-mannuronate; L-Fucose; D-Fructose 1-phosphate; Sorbitol 6-phosphate; L-Fuculose 1-phosphate; L-Rhamnulose 1-phosphate; GDP-4-dehydro-6-deoxy-D-mannose; Fructan; D-Allose; L-Fuconate; L-Fuculose; (Alginate)n; L-Rhamnonate; L-Rhamnofuranose; 1,4-beta-D-Mannan; Sorbose 1-phosphate; D-Allose 6-phosphate; GDP-6-deoxy-D-talose; L-Fucose 1-phosphate; L-Rhamnono-1,4-lactone; GDP-6-deoxy-D-mannose; beta-D-Fructose 2-phosphate; 2-Dehydro-3-deoxy-L-fuconate; 2-Dehydro-3-deoxy-L-rhamnonate; (beta-D-Mannuronate)n; Oligouronide with 4-deoxy-alpha-L-erythro-hex-4-enopyranuronosyl group; ADP-mannose; 2-(alpha-D-Mannosyl)-3-phosphoglycerate; 2-O-(alpha-D-Mannosyl)-D-glycerate; L-Fucono-1,5-lactone; D-Allulose 6-phosphate; 2,4-Diketo-3-deoxy-L-fuconate; beta-L-Fucopyranose

This pathway is Fructose and mannose metabolism - Allomeiothermus silvanus.
KEGG pathway msv00051
Class: Metabolism > Carbohydrate metabolism

Related pathways
  Glycolysis / Gluconeogenesis; Galactose metabolism; Amino sugar and nucleotide sugar metabolism; Pyruvate metabolism
